# Selenium Metabolism (SMP0463526)

Organism: Bacteroides sp. 4_1_36
Category: Metabolite Pathway / Metabolic
Propagated by homology from SMP0001908

## Reactions among these elements
1. Selenite => Selenic acid
2. Selenite => Selenodiglutathione
3. Selenodiglutathione => glutathioselenol
4. glutathioselenol => Hydrogen selenide
5. Selenodiglutathione + Glutathione => Oxidized glutathione + glutathioselenol
6. Selenite + 4 Glutathione + 2 Hydrogen Ion => Selenodiglutathione + Oxidized glutathione + 3 Water

## Proteins
ABC transporter permease; Spermidine/putrescine import ATP-binding protein PotA; Oxidoreductase; Uncharacterized protein; RNA polymerase sigma factor

## Genes in the diagram
DXB40_01075, potA, HMPREF1007_03003, rnfB, DXD65_14205, DXD65_20620, HMPREF1007_00628, HMPREF1007_03445, DXD65_09235, DXB40_04235

## Compounds and other labels in the diagram
Adenosine monophosphate; Adenosine triphosphate; Electron; Glutathione; glutathioselenium; glutathioselenol; Hydrogen Ion; Hydrogen selenide; hydrogen selenide ion; Hydroxide; NADP; NADPH; Oxidized glutathione; Phosphate; Protein; Selenic acid; Selenite; Selenium; Selenodiglutathione; Selenophosphate; Water

## Summary
The selenium metabolism begins with the introduction of selenate and selenite to the cytosol through a sulphate permease system. Once in the cell, selenate can be reduced to selenite through nitrate reductases A and Z. Selenite then interacts with glutathione and 2 hydrogen ions resulting in the release of 2 water molecules, a hydroxide molecule, a glutathione disulfide and a selenodiglutathione. The latter compound then reacts with NADPH+H resulting in the release of a NADP, a glutathione and a glutathioselenol. Glutathiolselenol can then be oxidize resulting in a a glutathiolselenol ion which can then interact with a water molecule resulting in a release of glutathion and selenium Glutathiolselenol can also react with NADPH and hydrogen ion resulting in a release of glutathione, NADP, a hydroxide molecule and a hydrogen selenide. This compound can react in a reversible reaction by being oxidized resulting in a hydrogen selenide ion . This compound can then be phosphorylated by interacting with an ATP and releasing a AMP, a phosphate and a selenophosphate.